PlantSEED subsystem: Purine salvage

Organism: Setaria italica. PlantSEED functional roles with their genes and reactions; genes were assigned by protein similarity to curated Arabidopsis enzymes.

Adenosine kinase (EC 2.7.1.20)
  genes: Si017707m, Si010505m
  ATP + Adenosine <=> ADP + AMP + H+
Adenine phosphoribosyltransferase (EC 2.4.2.7)
  genes: Si011051m, Si023070m
  PPi + AMP <=> PRPP + Adenine
Guanine phosphoribosyltransferase (EC 2.4.2.8)
  genes: Si023331m
  PPi + GMP <=> PRPP + Guanine
Adenosine nucleosidase (EC 3.2.2.7)
  genes: Si021230m, Si024508m, Si021251m, Si012128m, Si021173m, Si027231m, Si014086m, Si030460m
  H2O + Adenosine => Adenine + beta-D-Ribofuranose

Class: Nucleic acids

MetaCyc pathways covered: guanine and guanosine salvage II; adenine and adenosine salvage II; adenine and adenosine salvage VI